Organism: Hordeum vulgare
Source: MapMan bin assignment (PLAZA 5.0)

Genes assigned to this bin (1):
- Horvu_MOREX_3H01G331800

MapMan bin: Coenzyme metabolism > tetrapyrrol biosynthesis > siroheme biosynthesis > uroporphyrinogen III methyltransferase
Identifier: 7.12.3.1
Parent bin: Coenzyme metabolism > tetrapyrrol biosynthesis > siroheme biosynthesis
